ethylene biosynthesis I (plants)

Organism: Anacardium occidentale
Source: CashewCyc enzyme list, placed on PMN pathways by enzyme name (computationally predicted pathway/genome database)

Identifier: ETHYL-PWY
Synonyms: ethene biosynthesis from methionine
Pathway class: Ethene Biosynthesis
Evidence in the reference record: experimental
References: PMID 19947911

Summary (from the reference record of this pathway):
General Information: Bacteria, fungi, and plants produce ethylene. In plants, ethylene is an important hormone that regulates plant growth and development. It is well-known as a fruit-ripening hormone and is biologically active in trace amounts. Ethylene also plays a general role as a growth inhibitor in promoting leaf and flower senescence and abscission. In plants, methionine is the only known precursor of ethylene biosynthesis. Ethylene is synthesized from methionine through intermediates S-adenosyl-methionine (SAM) and aminocyclopropane-carboxylate (ACC). Ethylene synthesis can be induced by environmental stress and other plant growth hormones such as auxin. Its production and action can be inhibited by specific ethylene inhibitors such as silver and high concentration of CO2.

Reactions in order:
1. ATP + L-methionine + H2O => S-adenosyl-L-methionine + phosphate + diphosphate (EC 2.5.1.6; S-ADENMETSYN-RXN)
   enzyme: methionine adenosyltransferase, encoded by Anaoc.0005s0254, Anaoc.0020s0310, Anaoc.0809s0005, Anaoc.0008s1269, Anaoc.0008s0043, Anaoc.0001s0596, Anaoc.0002s1736, Anaoc.0006s1593, Anaoc.0650s0008, Anaoc.0005s1386
2. S-adenosyl-L-methionine => H+ + S-methyl-5'-thioadenosine + 1-aminocyclopropane-1-carboxylate (EC 4.4.1.14; 4.4.1.14-RXN)
   enzyme: 1-aminocyclopropane-1-carboxylate synthase, encoded by Anaoc.0017s0541, Anaoc.0012s0603, Anaoc.0810s0012, Anaoc.1098s0003, Anaoc.0002s1969, Anaoc.0006s1785, Anaoc.0018s0348, Anaoc.0019s0544, Anaoc.0004s2124, Anaoc.0001s1499, Anaoc.1296s0003, Anaoc.0287s0001, Anaoc.0004s0699, Anaoc.0015s0100, Anaoc.0662s0018, Anaoc.0013s0725
3. H+ + L-ascorbate + 1-aminocyclopropane-1-carboxylate + dioxygen => 2 H2O + ethene + dehydroascorbate + hydrogen cyanide + CO2 (EC 1.14.17.4; ETHYL-RXN)
   enzyme: 1-aminocyclopropane-1-carboxylate oxidase, encoded by Anaoc.0007s1594, Anaoc.0009s0994, Anaoc.0014s0481, Anaoc.0017s0436, Anaoc.0012s0322, Anaoc.0006s0859, Anaoc.0004s1136, Anaoc.0019s0555, Anaoc.0016s0090, Anaoc.0004s1581, Anaoc.0013s0734

Genes (37): Anaoc.0005s0254, Anaoc.0020s0310, Anaoc.0809s0005, Anaoc.0008s1269, Anaoc.0008s0043, Anaoc.0001s0596, Anaoc.0002s1736, Anaoc.0006s1593, Anaoc.0650s0008, Anaoc.0005s1386, Anaoc.0017s0541, Anaoc.0012s0603, Anaoc.0810s0012, Anaoc.1098s0003, Anaoc.0002s1969, Anaoc.0006s1785, Anaoc.0018s0348, Anaoc.0019s0544, Anaoc.0004s2124, Anaoc.0001s1499, Anaoc.1296s0003, Anaoc.0287s0001, Anaoc.0004s0699, Anaoc.0015s0100, Anaoc.0662s0018, Anaoc.0013s0725, Anaoc.0007s1594, Anaoc.0009s0994, Anaoc.0014s0481, Anaoc.0017s0436, Anaoc.0012s0322, Anaoc.0006s0859, Anaoc.0004s1136, Anaoc.0019s0555, Anaoc.0016s0090, Anaoc.0004s1581, Anaoc.0013s0734
